Purine catabolism in Psychrobacter glaciei
Subsystem of Psychrobacter_glaciei_S31_bc26_testmultiplegenomes (TheMEMOLab/SalmonMicrobialGenomeAtlas_SMGA), a genome-scale metabolic model of Psychrobacter glaciei. It holds 5 reactions and 7 genes.

1. Adenosine Deaminase (ADA), EC 3.5.4.4
   Adenosine + H2O + H+ -> Inosine + Ammonium  (cytosol)
   Genes: Psychrobacter_glaciei_S31_bc26__testmultiplegenomes.RAST.CDS.2158

2. Ap5A hydrolase (AP5AH), EC 3.6.1.61
   P1,P5-Bis(5-adenosyl) pentaphosphate + H2O -> ADP + ATP + 2 H+  (cytosol)
   Genes: Psychrobacter_glaciei_S31_bc26__testmultiplegenomes.RAST.CDS.1147

3. 5-Nucleotidase (IMP) (NTD11), EC 3.1.3.5, 3.1.3.99
   H2O + IMP -> Inosine + phosphate  (cytosol)
   Genes: Psychrobacter_glaciei_S31_bc26__testmultiplegenomes.RAST.CDS.1888 or Psychrobacter_glaciei_S31_bc26__testmultiplegenomes.RAST.CDS.116 or Psychrobacter_glaciei_S31_bc26__testmultiplegenomes.RAST.CDS.2509

4. Guanosine 5-Triphosphate Pyrophosphohydrolase (r0119)
   GTP + H2O -> GMP + H+ + Diphosphate  (cytosol)
   Genes: Psychrobacter_glaciei_S31_bc26__testmultiplegenomes.RAST.CDS.2570

5. Xanthine:NAD+ Oxidoreductase (r0502)
   H2O + NAD+ + Xanthine -> H+ + NADH + Urate  (cytosol)
   Genes: Psychrobacter_glaciei_S31_bc26__testmultiplegenomes.RAST.CDS.474